Dimethylallyl diphosphate biosynthesis in Candidatus Ichthyocystis hellenicum

Class: Isoprenoid biosynthesis. Proteins placed by automatic annotation (unreviewed entries).

Sub-pathway: dimethylallyl diphosphate from (2E)-4-hydroxy-3-methylbutenyl diphosphate
Step 1 of 1: 4-hydroxy-3-methylbut-2-enyl diphosphate reductase (EC 1.17.7.4). Genes: ispH (Ark11_0080, A0A0S4M1T6)
  isopentenyl diphosphate + 2 oxidized [2Fe-2S]-[ferredoxin] + H2O = (2E)-4-hydroxy-3-methylbut-2-enyl diphosphate + 2 reduced [2Fe-2S]-[ferredoxin] + 2 H(+) [RHEA:24488]
  dimethylallyl diphosphate + 2 oxidized [2Fe-2S]-[ferredoxin] + H2O = (2E)-4-hydroxy-3-methylbut-2-enyl diphosphate + 2 reduced [2Fe-2S]-[ferredoxin] + 2 H(+) [RHEA:24825]
